Pathway: Arabinogalactan biosynthesis - Mycobacterium - Gemmata obscuriglobus
KEGG pathway gog00572
Organism: Gemmata obscuriglobus (Prokaryotes > Bacteria > Planctomycetota > Gemmata)
Derived from the reference map by orthology, which does not show that the pathway is active here.
Class: Metabolism > Glycan biosynthesis and metabolism

[Reactions]
Decaprenol phosphate + UDP-N-acetyl-D-glucosamine => GlcNAc-pyrophosphoryldecaprenol. UDP-N-acetyl-D-glucosamine + Decaprenol phosphate <=> UMP + GlcNAc-pyrophosphoryldecaprenol (R12075, EC 2.7.8.35). Catalysed by UDP-GlcNAc:undecaprenyl-phosphate/decaprenyl-phosphate GlcNAc-1-phosphate transferase: C1280_23225, C1280_25835.

[Other genes on the map]
C1280_23685: DUF2029 domain-containing protein [K16647; EC 2.4.2.47]
